One subsystem of KBase model GCF_000441555.1, a genome-scale metabolic model of Candidatus Profftella armatura: 3 reactions and 1 gene.
The model file names no subsystems; reactions are grouped by the subsystem or pathway that their identifiers have in BiGG, VMH, KEGG or MetaCyc, so a group may be only a fragment of its pathway.

1. 1D-myo-Inositol 4-phosphate phosphohydrolase, EC 3.1.3.25
   H2O + Inositol 4-phosphate → Phosphate + L-Inositol  (cytosol)
   Genes: SSDC_RS00660

2. myo-Inositol-1-phosphate synthase
   D-glucose-6-phosphate → Inositol 1-phosphate  (cytosol)

3. 1D-myo-Inositol 1-phosphate phosphohydrolase, EC 3.1.3.25
   H2O + Inositol 1-phosphate → Phosphate + L-Inositol  (cytosol)
   Genes: SSDC_RS00660

Subsystem: Inositol phosphate metabolism